Spermidine biosynthesis in Pontibacter ummariensis

Class: Amine and polyamine biosynthesis. Proteins placed by automatic annotation (unreviewed entries).

Sub-pathway: spermidine from putrescine
Step 1 of 1: spermidine synthase (EC 2.5.1.16). Genes: speE (SAMN06296052_102395, A0A239C858), speE (SAMN06296052_12366, A0A239JTQ5)
  S-adenosyl 3-(methylsulfanyl)propylamine + putrescine = S-methyl-5'-thioadenosine + spermidine + H(+) [RHEA:12721]
